One subsystem of EMBL GEMs Blastopirellula marina DSM 3645, a genome-scale metabolic model of Blastopirellula marina DSM 3645: 5 reactions and 5 genes.
The model file names no subsystems; reactions are grouped by the subsystem or pathway that their identifiers have in BiGG, VMH, KEGG or MetaCyc, so a group may be only a fragment of its pathway.

1. L-alanine dehydrogenase, EC 1.4.1.1
   L-Alanine + H2O + Nicotinamide adenine dinucleotide => H+ + Nicotinamide adenine dinucleotide - reduced + Ammonium + Pyruvate  (cytosol)
   Genes: WP_002650336.1

2. Phenylacetate-CoA ligase (hydroxyphenylacetate), EC 6.2.1.-
   ATP + Coenzyme A + 4-Hydroxyphenylacetate => AMP + Diphosphate + 4 Hydroxyphenylacetyl CoA C29H42N7O18P3S  (cytosol)
   Genes: WP_002651263.1

3. PUTA3, EC 1.2.1.88
   L-Glutamate 5-semialdehyde + H2O + Nicotinamide adenine dinucleotide => L-Glutamate + 2 H+ + Nicotinamide adenine dinucleotide - reduced  (cytosol)
   Genes: WP_002654940.1

4. Ornithine transacetylase, EC 2.3.1.35
   N2-Acetyl-L-ornithine + L-Glutamate <=> N-Acetyl-L-glutamate + Ornithine  (cytosol)
   Genes: WP_002654575.1 or WP_002654962.1

5. Phosphoserine:homoserine phosphotransferase
   L-Homoserine + O-Phospho-L-serine => O-Phospho-L-homoserine + L-Serine  (cytosol)

Subsystem: Amino Acid Metabolism